Organism: Meyerozyma guilliermondii ATCC 6260. Proteins placed by automatic annotation (unreviewed entries).

Member: enoyl-CoA hydratase 2 (EC 4.2.1.119); (3R)-hydroxyacyl-CoA dehydrogenase (EC 1.1.1.n12). Genes: PGUG_03524 (A5DJS3)
  a (3R)-3-hydroxyacyl-CoA = a (2E)-enoyl-CoA + H2O [RHEA:26526]
  a (3R)-3-hydroxyacyl-CoA + NAD(+) = a 3-oxoacyl-CoA + NADH + H(+) [RHEA:32711]

Pathway: fatty acid beta-oxidation (lipid metabolism) in Meyerozyma guilliermondii ATCC 6260.
